Pathway: Lysine degradation - Nitrosopumilus piranensis
KEGG pathway nid00310
Organism: Nitrosopumilus piranensis (Prokaryotes > Archaea > Nitrososphaerota > Nitrosopumilus)
Genes are placed on KEGG's reference pathway by orthology. The organism may not use every step.
Only part of this genome's gene assignments is listed here.
Class: Metabolism > Amino acid metabolism

## Reactions
- 5-Oxopentanoate <=> Glutarate. 5-Oxopentanoate + NAD+ + H2O <=> Glutarate + NADH + H+ (R02401, EC 1.2.1.20). Catalysed by succinate-semialdehyde dehydrogenase / glutarate-semialdehyde dehydrogenase: gabD (NPIRD3C_0445).
- (S)-2-Hydroxyglutarate => 2-Oxoglutarate. (S)-2-Hydroxyglutarate + Quinone <=> 2-Oxoglutarate + Hydroquinone (R12217, EC 1.1.5.13). Catalysed by (S)-2-hydroxyglutarate dehydrogenase: NPIRD3C_1954.
- Acetoacetyl-CoA => Acetyl-CoA. 2 Acetyl-CoA <=> CoA + Acetoacetyl-CoA (R00238, EC 2.3.1.9). Catalysed by acetyl-CoA C-acetyltransferase: NPIRD3C_0421, NPIRD3C_1361.
